Organism: Setaria viridis
Source: MapMan bin assignment (PLAZA 5.0)

Genes assigned to this bin (2):
- LOC117857999
- LOC117850140

MapMan bin: RNA biosynthesis > transcriptional regulation > transcription factor (VOZ)
Identifier: 15.5.34
Parent bin: RNA biosynthesis > transcriptional regulation
